L-kynurenine degradation in Lentzea alba

Class: Amino-acid degradation. Proteins placed by automatic annotation (unreviewed entries).

Sub-pathway: L-alanine and anthranilate from L-kynurenine
Step 1 of 1: kynureninase (EC 3.7.1.3). Genes: kynU (G7043_11775, A0A7C9RNS3)
  3-hydroxy-L-kynurenine + H2O = 3-hydroxyanthranilate + L-alanine + H(+) [RHEA:25143]
  L-kynurenine + H2O = anthranilate + L-alanine + H(+) [RHEA:16813]
